# Neuroactive ligand signaling - Semicossyphus pulcher (California sheephead)
KEGG pathway spul04082
Organism: Semicossyphus pulcher (California sheephead) (Eukaryotes > Animals > Fishes > other Teleostei)
Projected from a reference pathway through KEGG orthologs, so not all of it need apply to this organism.
Class: Environmental Information Processing > Signaling molecules and interaction

Neuroactive ligand signaling is a process where receptors and ligands on the cell membrane initiate intracellular signaling pathways. It plays a crucial role in the development of various brain disorders.

Interactions and regulation (reference wiring, genes placed by orthology):
- L-Glutamate is linked to grm1b group (grm1b, grm1a, grm5b, grm5a), grm2b group (grm2b, grm2a, grm3, grm6b, grm6a, grm7, grm8a, grm8b, 138589487 [GRM7]), grin3a group (grin3a, grin3bb, grin1a, grin1b, grin2aa, grin2bb, grin2ca, grin2db, grin2da, 138590997 [GRIN3B], 138604410 [GRIN2B], 138593270 [GRIN2C]), gria1a group (gria1a, gria2b, gria4a, gria4b, 138595638 [GRIA1], 138604883 [GRIA2]), grik1a group (grik1a, grik2, grik3, grik4, grik5, 138597507 [GRIK1], 138585378 [GRIK2], 138608329 [GRIK5]) and slc1a1 group (slc1a1, slc1a9, slc1a2a, slc1a3a, slc1a6, slc1a8b, slc1a7b, slc1a7a, 138613440 [SLC1A2], 138605077 [SLC1A3], 138606740 [SLC1A7]) (relation type not given).
- grm1b group activates 138601758 [GNAQ]/138610792 [GNAQ] and gnas/138605514 [GNAS].
- 138601758 [GNAQ]/138610792 [GNAQ] activates plcb1 group (plcb1, plcb2, plcb3, plcb1l, 138612946 [PLCB]).
- plcb1 group is linked to prkcaa group (prkcaa, prkcab, prkcba, prkcg, 138604128 [PRKCB]) via Diacylglycerol.
- gnas/138605514 [GNAS] activates adcy2a group (adcy2a, adcy2b, adcy3a, adcy5, adcy6a, adcy7, adcy8, adcy9a, 138613477 [ADCY3], 138589433 [ADCY6], 138613003 [ADCY8], 138602658 [ADCY9]).
- adcy2a group is linked to prkacab group (prkacab, prkacaa, prkacba, prkacbb) via 3',5'-Cyclic AMP.
- grm2b group activates gnb5b group (gnb5b, gnb5a, gnai3, gnai1, gnai2b, gnao1b, gnao1a, gnb1a, gnb1b, gnb2, gnb3a, gnb3b, gng3, gng5, gng7, gng10, gngt1, gngt2b, gng13a, gng13b, gng2, gng12b, gng12a, gng8, 138606067 [GNAI], 138613468 [GNAI], 138588389 [GNG4], 138602748 [GNG5], 138607432 [GNG5], 138594525 [GNG10], 138602676 [GNG12], 138606911 [GNB4]).
- gnb5b group inhibits adcy2a group.
- Calcium cation/Sodium cation is linked to grin3a group (relation type not given).
- Sodium cation is linked to gria1a group (relation type not given).
- L-Adrenaline/L-Noradrenaline is linked to adra1d/adra1ab/adra1aa, adrb1/adrb2a/138600905 [ADRB2], adra2a group (adra2a, adra2b, 138588564 [ADRA2A], 138602198 [ADRA2B], 138598215 [ADRA2C]) and slc6a2 (relation type not given).
- adra1d/adra1ab/adra1aa activates gna11b group (gna11b, 138607007 [GNA11], 138601758 [GNAQ], 138610792 [GNAQ]).
- gna11b group activates plcb1 group.
- adra2a group activates gnb5b group.
- adrb1/adrb2a/138600905 [ADRB2] activates gnas/138605514 [GNAS].
- L-Adrenaline/L-Noradrenaline is linked to slc18a2/138603968 [SLC18A1_2]/138610615 [SLC18A1_2] (relation type not given).
- Sodium cation/Calcium cation is linked to grik1a group (relation type not given).
- L-Glutamate is linked to slc17a6b group (slc17a6b, slc17a7a, slc17a8, 138593285 [SLC17A6_7_8], 138613550 [SLC17A6_7_8]) (relation type not given).
- Histamine is linked to hrh1 and hrh2a/hrh2b (relation type not given).
- hrh2a/hrh2b activates gnas/138605514 [GNAS].
- hrh1 activates gna11b group.
- Histamine is linked to slc18a2/138603968 [SLC18A1_2]/138610615 [SLC18A1_2] (relation type not given).
- 4-Aminobutanoate is linked to gabbr1a group (gabbr1a, gabbr2, gabbr1b, 138584723 [GABBR]), gabra2a group (gabra2a, gabra3, gabra4, gabra6a, gabra6b, gabra1, gabra5, gabrb1, gabrb2a, gabrb3, gabrd, gabrg1, gabrg2, gabrzb, gabrp, 138597913 [GABRA], 138603699 [GABRA], 138595592 [GABRB], 138603698 [GABRB], 138603385 [GABRG], 138607171 [GABRG], 138595687 [GABRQ]) and slc6a1a group (slc6a1a, slc6a1l, slc6a1b, slc6a11b) (relation type not given).
- gabbr1a group activates gnb5b group.
- Glycine is linked to glra1 group (glra1, glrbb, glra3, 138604938 [GLRB]) and slc6a5/slc6a9 (relation type not given).
- Cl- is linked to glra1 group (relation type not given).
- 4-Aminobutanoate is linked to slc32a1/138585275 [SLC32A]/138590038 [SLC32A] (relation type not given).
- ATP/ADP/UTP is linked to p2ry2.1/p2ry11/138598505 [P2RY4] (relation type not given).
- p2ry2.1/p2ry11/138598505 [P2RY4] activates gna11b group.
- ATP is linked to p2ry11 (relation type not given).
- p2ry11 activates gnas/138605514 [GNAS].
- Acetylcholine is linked to chrm3a group (chrm3a, chrm3b, chrm5a, chrm5b), chrm2a group (chrm2a, chrm4a, chrm4b, 138612973 [CHRM2]) and chrna3 group (chrna3, chrnb2, chrnb4, 138589291 [CHRNA4], 138597867 [CHRNB2], 138597988 [CHRNA6]) (relation type not given).
- chrm2a group activates gnb5b group.
- chrm3a group activates gna11b group.
- Glycine is linked to slc32a1/138585275 [SLC32A]/138590038 [SLC32A] (relation type not given).
- ADP/UDP-glucose is linked to p2ry12 (relation type not given).
- p2ry12 activates gnb5b group.
- ATP is linked to p2rx2 group (p2rx2, p2rx3a, p2rx3b, p2rx4b, p2rx5, 138597468 [P2RX5]) (relation type not given).
- ATP is linked to 138606012 [ADORA1]/138590807 [ADORA3] (relation type not given).
- 138606012 [ADORA1]/138590807 [ADORA3] activates gnas/138605514 [GNAS].
- Adenosine is linked to adora2aa group (adora2aa, adora2b, 138583551 [ADORA2A], 138602131 [ADORA2A]) (relation type not given).
- adora2aa group activates gnb5b group.
- Sodium cation/Calcium cation is linked to p2rx2 group (relation type not given).
- ache/138599786 [ACHE] is linked to chata/138593562 [CHAT] via Choline.
- chata/138593562 [CHAT] is linked to slc18a3a/slc18a3b via Acetylcholine.
- Sodium cation/Calcium cation is linked to chrna3 group (relation type not given).
- 138584961 [POMC] activates mc4r.
- mc4r activates gnas/138605514 [GNAS].
- Dopamine is linked to drd1a/drd1b/138594748 [DRD1], 138593367 [DRD5], drd2l group (drd2l, drd2a, drd3, drd4-rs, drd4b, drd4a, 138589372 [DRD2]) and slc6a3 (relation type not given).
- drd1a/drd1b/138594748 [DRD1] activates 138601758 [GNAQ]/138610792 [GNAQ].
- drd2l group activates gnb5b group.
- gnb5b group inhibits adcy5.
- 138593367 [DRD5] activates gnas group (gnas, 138595737 [GNAL], 138611408 [GNAL], 138605514 [GNAS]).
- gnas group activates adcy5.
- adcy5 is linked to prkacab group via 3',5'-Cyclic AMP.
- Dopamine is linked to slc18a2/138603968 [SLC18A1_2]/138610615 [SLC18A1_2] (relation type not given).
- agrp/asip2b inhibits mc4r.
- 138584961 [POMC] activates ogfrl1 group (ogfrl1, ogfr, oprd1b, oprd1a, oprk1, oprl1, oprm1, 138605893 [OGFR], 138595728 [OPRK1]).
- ogfrl1 group activates gnb5b group.
- pdyn activates ogfrl1 group.
- tac1/138603197 [TAC4] activates tacr1b/tacr1a.
- tacr1b/tacr1a activates gna11b group.
- Serotonin is linked to htr2aa/htr2cl1/htr2b, htr6 group (htr6, htr7c, 138594909 [HTR4], 138588454 [HTR7]), htr1d group (htr1d, htr1b, htr1fa, htr1ab, htr1aa, htr5ab, 138584983 [HTR1], 138584992 [HTR1], 138612667 [HTR1]), 138593074 [HTR3] group (138593074 [HTR3], 138593075 [HTR3], 138594002 [HTR3], 138607367 [HTR3]) and slc6a4a/slc6a4b (relation type not given).
- htr1d group activates gnb5b group.
- htr6 group activates gnas/138605514 [GNAS].
- htr2aa/htr2cl1/htr2b activates gna11b group.
- tac1 activates tacr2.
- tacr2 activates gna11b group.
- tac3a/tac3b activates tacr3a/tacr3l.
- tacr3a/tacr3l activates gna11b group.
- Sodium cation is linked to 138593074 [HTR3] group (relation type not given).
- Serotonin is linked to slc18a2/138603968 [SLC18A1_2]/138610615 [SLC18A1_2] (relation type not given).

Genes:
- chata (138588790): choline O-acetyltransferase [K00623; EC 2.3.1.6]
- 138593562: choline O-acetyltransferase [K00623; EC 2.3.1.6]
- 138599786: acetylcholinesterase [K01049; EC 3.1.1.7]
- ache (138600985): acetylcholinesterase [K01049; EC 3.1.1.7]
- prkcaa (138594201): classical protein kinase C alpha type [K02677; EC 2.7.11.13]
- prkcab (138602526): classical protein kinase C alpha type [K02677; EC 2.7.11.13]
- chrm2a (138599189): muscarinic acetylcholine receptor M2 [K04130]
- 138612973: muscarinic acetylcholine receptor M2 [K04130]
- chrm3a (138588408): muscarinic acetylcholine receptor M3 [K04131]
- chrm3b (138593440): muscarinic acetylcholine receptor M3 [K04131]
- chrm4a (138603645): muscarinic acetylcholine receptor M4 [K04132]
- chrm4b (138612600): muscarinic acetylcholine receptor M4 [K04132]
- chrm5a (138591482): muscarinic acetylcholine receptor M5 [K04133]
- chrm5b (138610738): muscarinic acetylcholine receptor M5 [K04133]
- adra1ab (138605178): adrenergic receptor alpha-1A [K04135]
- adra1aa (138610638): adrenergic receptor alpha-1A [K04135]
- adra1d (138594818): adrenergic receptor alpha-1D [K04137]
- 138588564: adrenergic receptor alpha-2A [K04138]
- adra2a (138594698): adrenergic receptor alpha-2A [K04138]
- 138602198: adrenergic receptor alpha-2B [K04139]
- adra2b (138610087): adrenergic receptor alpha-2B [K04139]
- 138598215: alpha-2Db adrenergic receptor-like [K04140]
- adrb1 (138593396): adrenergic receptor beta-1 [K04141]
- adrb2a (138598746): adrenergic receptor beta-2 [K04142]
- 138600905: adrenergic receptor beta-2 [K04142]
- 138594748: dopamine receptor D1 [K04144]
- drd1a (138598269): dopamine receptor D1 [K04144]
- drd1b (138602349): dopamine receptor D1 [K04144]
- drd2l (138583926): dopamine receptor D2 [K04145]
- 138589372: dopamine receptor D2 [K04145]
- drd2a (138596855): dopamine receptor D2 [K04145]
- drd3 (138595754): dopamine receptor D3 [K04146]
- drd4-rs (138599795): dopamine receptor D4 [K04147]
- drd4b (138606828): dopamine receptor D4 [K04147]
- drd4a (138613191): dopamine receptor D4 [K04147]
- hrh1 (138606392): histamine receptor H1 [K04149]
- hrh2a (138597796): histamine receptor H2 [K04150]
- hrh2b (138600022): histamine receptor H2 [K04150]
- 138584983: 5-hydroxytryptamine receptor 1 [K04153]
- 138584992: 5-hydroxytryptamine receptor 1 [K04153]
- htr1d (138591241): 5-hydroxytryptamine receptor 1 [K04153]
- htr1b (138591329): 5-hydroxytryptamine receptor 1 [K04153]
- htr1fa (138592311): 5-hydroxytryptamine receptor 1 [K04153]
- htr1ab (138605172): 5-hydroxytryptamine receptor 1 [K04153]
- htr1aa (138610359): 5-hydroxytryptamine receptor 1 [K04153]
- 138612667: 5-hydroxytryptamine receptor 1 [K04153]
- htr2aa (138592750): 5-hydroxytryptamine receptor 2 [K04157]
- htr2cl1 (138601001): 5-hydroxytryptamine receptor 2 [K04157]
- htr2b (138607461): 5-hydroxytryptamine receptor 2 [K04157]
- 138594909: 5-hydroxytryptamine receptor 4 [K04160]
- htr5ab (138596216): 5-hydroxytryptamine receptor 5 [K04161]
- htr6 (138590385): 5-hydroxytryptamine receptor 6 [K04162]
- 138588454: 5-hydroxytryptamine receptor 7 [K04163]
- htr7c (138610366): 5-hydroxytryptamine receptor 7 [K04163]
- mc4r (138595766): melanocortin 4 receptor [K04202]
- oprd1b (138583927): delta-type opioid receptor [K04213]
- oprd1a (138608769): delta-type opioid receptor [K04213]
- 138595728: kappa-type opioid receptor [K04214]
- oprk1 (138611354): kappa-type opioid receptor [K04214]
- oprm1 (138588536): mu-type opioid receptor [K04215]
- oprl1 (138589454): nociceptin receptor [K04216]
- tacr1b (138601978): tachykinin receptor 1 [K04222]
- tacr1a (138610281): tachykinin receptor 1 [K04222]
- tacr2 (138604441): tachykinin receptor 2 [K04223]
- tacr3a (138594624): tachykinin receptor 3 [K04224]
- tacr3l (138594693): tachykinin receptor 3 [K04224]
- 138606012: adenosine receptor A1-like [K04265]
- 138583551: adenosine receptor A2a [K04266]
- 138602131: adenosine receptor A2a [K04266]
- adora2aa (138610194): adenosine receptor A2a [K04266]
- adora2b (138604485): adenosine receptor A2b [K04267]
- 138590807: adenosine receptor A3 [K04268]
- p2ry2.1 (138597114): P2Y purinoceptor 2 [K04269]
- 138598505: P2Y purinoceptor 4-like [K04271]
- p2ry12 (138597148): P2Y purinoceptor 12 [K04298]
- prkacab (138594196): protein kinase A [K04345; EC 2.7.11.11]
- prkacaa (138602518): protein kinase A [K04345; EC 2.7.11.11]
- prkacba (138606880): protein kinase A [K04345; EC 2.7.11.11]
- prkacbb (138611341): protein kinase A [K04345; EC 2.7.11.11]
- 138602676: guanine nucleotide-binding protein G(I)/G(S)/G(O) subunit gamma-7-like [K04347]
- gng12b (138607835): (RefSeq) guanine nucleotide-binding protein G(I)/G(S)/G(O) subunit gamma-12 [K04347]
- gng12a (138611997): (RefSeq) guanine nucleotide-binding protein G(I)/G(S)/G(O) subunit gamma-12a [K04347]
- gnao1b (138590234): (RefSeq) guanine nucleotide binding protein (G protein), alpha activating activity polypeptide O, b [K04534]
- gnao1a (138612540): (RefSeq) guanine nucleotide binding protein (G protein), alpha activating activity polypeptide O, a isoform X1 [K04534]
- gnb1a (138589275): (RefSeq) guanine nucleotide-binding protein G(I)/G(S)/G(T) subunit beta-1 [K04536]
- gnb1b (138605384): (RefSeq) guanine nucleotide binding protein (G protein), beta polypeptide 1b [K04536]
- gnb2 (138595601): (RefSeq) guanine nucleotide-binding protein G(I)/G(S)/G(T) subunit beta-2 [K04537]
- 138606911: guanine nucleotide-binding protein subunit beta-4 [K04538]
- gnb5b (138585665): (RefSeq) guanine nucleotide-binding protein subunit beta-5b [K04539]
- gnb5a (138613559): (RefSeq) guanine nucleotide-binding protein subunit beta-5a [K04539]
- gng3 (138595431): (RefSeq) guanine nucleotide-binding protein G(I)/G(S)/G(O) subunit gamma-3 [K04540]
- 138588389: guanine nucleotide-binding protein G(I)/G(S)/G(O) subunit gamma-4 [K04541]
- 138602748: guanine nucleotide-binding protein G(I)/G(S)/G(O) subunit gamma-5 [K04542]
- 138607432: guanine nucleotide-binding protein G(I)/G(S)/G(O) subunit gamma-5 [K04542]
- gng5 (138611553): (RefSeq) guanine nucleotide-binding protein G(I)/G(S)/G(O) subunit gamma-5 [K04542]
- gng7 (138591020): (RefSeq) guanine nucleotide-binding protein G(I)/G(S)/G(O) subunit gamma-7 [K04543]
- gng8 (138596818): (RefSeq) guanine nucleotide-binding protein G(I)/G(S)/G(O) subunit gamma-8 [K04544]
- 138594525: guanine nucleotide-binding protein G(I)/G(S)/G(O) subunit gamma-10 [K04545]
- gng10 (138602208): (RefSeq) guanine nucleotide-binding protein G(I)/G(S)/G(O) subunit gamma-10 [K04545]
- gng13a (138594656): (RefSeq) guanine nucleotide-binding protein G(I)/G(S)/G(O) subunit gamma-13a [K04547]
- gng13b (138603011): (RefSeq) guanine nucleotide-binding protein G(I)/G(S)/G(O) subunit gamma-13b [K04547]
- gngt1 (138609385): (RefSeq) guanine nucleotide-binding protein G(T) subunit gamma-T1 [K04548]
- gngt2b (138594011): (RefSeq) guanine nucleotide-binding protein G(I)/G(S)/G(O) subunit gamma-T2b [K04549]
- grm1b (138591003): metabotropic glutamate receptor 1 [K04603]
- grm1a (138612605): metabotropic glutamate receptor 1 [K04603]
- grm5b (138596798): metabotropic glutamate receptor 5 [K04604]
- grm5a (138605171): metabotropic glutamate receptor 5 [K04604]
- grm2b (138605536): metabotropic glutamate receptor 2 [K04605]
- grm2a (138605549): metabotropic glutamate receptor 2 [K04605]
- grm3 (138612439): metabotropic glutamate receptor 3 [K04606]
- grm6b (138605440): metabotropic glutamate receptor 6 [K04608]
- grm6a (138608186): metabotropic glutamate receptor 6 [K04608]
- 138589487: metabotropic glutamate receptor 7 [K04609]
- grm7 (138605337): metabotropic glutamate receptor 7 [K04609]
- grm8a (138599223): metabotropic glutamate receptor 8 [K04610]
- grm8b (138612773): metabotropic glutamate receptor 8 [K04610]
- gabbr1a (138583694): gamma-aminobutyric acid type B receptor [K04615]
- 138584723: gamma-aminobutyric acid type B receptor [K04615]
- gabbr2 (138608420): gamma-aminobutyric acid type B receptor [K04615]
- gabbr1b (138609623): gamma-aminobutyric acid type B receptor [K04615]
- gnai3 (138589203): (RefSeq) guanine nucleotide-binding protein G(i) subunit alpha [K04630]
- gnai1 (138599791): (RefSeq) guanine nucleotide-binding protein G(i) subunit alpha-1 [K04630]
- gnai2b (138605334): (RefSeq) guanine nucleotide-binding protein G(i) subunit alpha-2b [K04630]
- 138606067: guanine nucleotide-binding protein G(i) subunit alpha-2-like [K04630]
- 138613468: guanine nucleotide-binding protein G(i) subunit alpha-1 [K04630]
- gnas (138589451): (RefSeq) guanine nucleotide-binding protein G(s) subunit alpha isoform X1 [K04632]
- 138605514: guanine nucleotide-binding protein G(s) subunit alpha-like isoform X1 [K04632]
- 138595737: guanine nucleotide-binding protein G(olf) subunit alpha-like [K04633]
- 138611408: guanine nucleotide-binding protein G(olf) subunit alpha isoform X1 [K04633]
- 138601758: guanine nucleotide-binding protein G(q) subunit alpha-like isoform X1 [K04634]
- 138610792: guanine nucleotide-binding protein G(q) subunit alpha [K04634]
- gna11b (138591760): (RefSeq) guanine nucleotide-binding protein subunit alpha-11b isoform X1 [K04635]
- 138607007: guanine nucleotide-binding protein G(q) subunit alpha isoform X1 [K04635]
- chrna3 (138598484): nicotinic acetylcholine receptor alpha-3 [K04805]
- 138589291: nicotinic acetylcholine receptor alpha-4 [K04806]
- 138597988: nicotinic acetylcholine receptor alpha-6 [K04808]
- chrnb2 (138583619): nicotinic acetylcholine receptor beta-2 [K04813]
- 138597867: nicotinic acetylcholine receptor beta-2 [K04813]
- chrnb4 (138597093): nicotinic acetylcholine receptor beta-4 [K04815]
- 138593074: 5-hydroxytryptamine receptor 3A-like [K04819]
- 138593075: 5-hydroxytryptamine receptor 3A-like [K04819]
- 138594002: 5-hydroxytryptamine receptor 3A-like [K04819]
- 138607367: 5-hydroxytryptamine receptor 3A-like [K04819]
- slc6a1a (138589175): solute carrier family 6 (neurotransmitter transporter, GABA) member 1 [K05034]
- slc6a1l (138599211): solute carrier family 6 (neurotransmitter transporter, GABA) member 1 [K05034]
- slc6a1b (138605372): solute carrier family 6 (neurotransmitter transporter, GABA) member 1 [K05034]
- slc6a2 (138607743): solute carrier family 6 (neurotransmitter transporter, noradrenalin) member 2 [K05035]
- slc6a3 (138583644): solute carrier family 6 (neurotransmitter transporter, dopamine) member 3 [K05036]
- slc6a4a (138596860): solute carrier family 6 (neurotransmitter transporter, serotonin) member 4 [K05037]
- slc6a4b (138610252): solute carrier family 6 (neurotransmitter transporter, serotonin) member 4 [K05037]
- slc6a5 (138593524): solute carrier family 6 (neurotransmitter transporter, glycine) member 5/9 [K05038]
- slc6a9 (138611134): solute carrier family 6 (neurotransmitter transporter, glycine) member 5/9 [K05038]
- slc6a11b (138605371): solute carrier family 6 (neurotransmitter transporter, GABA) member 11 [K05044]
- gabra2a (138590898): gamma-aminobutyric acid receptor subunit alpha [K05175]
- gabra3 (138595611): gamma-aminobutyric acid receptor subunit alpha [K05175]
- gabra4 (138597752): gamma-aminobutyric acid receptor subunit alpha [K05175]
- gabra6a (138597830): gamma-aminobutyric acid receptor subunit alpha [K05175]
- 138597913: gamma-aminobutyric acid receptor subunit alpha [K05175]
- 138603699: gamma-aminobutyric acid receptor subunit alpha [K05175]
- gabra6b (138605639): gamma-aminobutyric acid receptor subunit alpha [K05175]
- gabra1 (138605685): gamma-aminobutyric acid receptor subunit alpha [K05175]
- gabra5 (138607881): gamma-aminobutyric acid receptor subunit alpha [K05175]
- gabrb1 (138590905): gamma-aminobutyric acid receptor subunit beta [K05181]
- 138595592: gamma-aminobutyric acid receptor subunit beta [K05181]
- gabrb2a (138598766): gamma-aminobutyric acid receptor subunit beta [K05181]
- 138603698: gamma-aminobutyric acid receptor subunit beta [K05181]
- gabrb3 (138607882): gamma-aminobutyric acid receptor subunit beta [K05181]
- gabrd (138589439): gamma-aminobutyric acid receptor subunit delta [K05184]
- gabrg1 (138590876): gamma-aminobutyric acid receptor subunit gamma [K05186]
- 138603385: gamma-aminobutyric acid receptor subunit gamma [K05186]
- gabrg2 (138605660): gamma-aminobutyric acid receptor subunit gamma [K05186]
- 138607171: gamma-aminobutyric acid receptor subunit gamma [K05186]
- gabrzb (138588300): gamma-aminobutyric acid receptor subunit pi [K05189]
- gabrp (138597926): gamma-aminobutyric acid receptor subunit pi [K05189]
- 138595687: gamma-aminobutyric acid receptor subunit theta [K05192]
- glra1 (138598124): glycine receptor alpha-1 [K05193]
- glra3 (138594660): glycine receptor alpha-3 [K05195]
- glrbb (138598021): glycine receptor beta [K05196]
- 138604938: glycine receptor beta [K05196]
- 138595638: glutamate receptor 1 [K05197]
- gria1a (138598509): glutamate receptor 1 [K05197]
- gria2b (138598226): glutamate receptor 2 [K05198]
- 138604883: glutamate receptor 2 [K05198]
- gria4a (138597541): glutamate receptor 4 [K05200]
- gria4b (138605473): glutamate receptor 4 [K05200]
- grik1a (138596880): glutamate receptor, ionotropic kainate 1 [K05201]
- 138597507: glutamate receptor, ionotropic kainate 1 [K05201]
- grik2 (138583559): glutamate receptor, ionotropic kainate 2 [K05202]
- 138585378: glutamate receptor, ionotropic kainate 2 [K05202]
- grik3 (138583616): glutamate receptor, ionotropic kainate 3 [K05203]
- grik4 (138596748): glutamate receptor, ionotropic kainate 4 [K05204]
- grik5 (138584747): glutamate receptor, ionotropic kainate 5 [K05205]
- 138608329: glutamate receptor, ionotropic kainate 5 [K05205]
- grin1a (138605046): glutamate receptor ionotropic, NMDA 1 [K05208]
- grin1b (138609994): glutamate receptor ionotropic, NMDA 1 [K05208]
- grin2aa (138604079): glutamate receptor ionotropic, NMDA 2A [K05209]
- grin2bb (138594708): glutamate receptor ionotropic, NMDA 2B [K05210]
- 138604410: glutamate receptor ionotropic, NMDA 2B [K05210]
- 138593270: glutamate receptor ionotropic, NMDA 2C [K05211]
- grin2ca (138604065): glutamate receptor ionotropic, NMDA 2C [K05211]
- grin2db (138584185): glutamate receptor ionotropic, NMDA 2D [K05212]
- grin2da (138608645): glutamate receptor ionotropic, NMDA 2D [K05212]
- grin3a (138602362): glutamate receptor ionotropic, NMDA 3A [K05213]
- 138590997: glutamate receptor ionotropic, NMDA 3B [K05214]
- grin3bb (138606786): glutamate receptor ionotropic, NMDA 3B [K05214]
- p2rx2 (138610779): P2X purinoceptor 2 [K05216]
- p2rx3a (138598310): P2X purinoceptor 3 [K05217]
- p2rx3b (138604896): P2X purinoceptor 3 [K05217]
- p2rx4b (138610538): P2X purinoceptor 4 [K05218]
- p2rx5 (138596931): P2X purinoceptor 5 [K05219]
- 138597468: P2X purinoceptor 5 [K05219]
- 138584961: pro-opiomelanocortin-like [K05228]
- agrp (138592388): agouti related protein [K05231]
- asip2b (138611862): agouti related protein [K05231]
- tac1 (138608500): tachykinin 1 [K05239]
- tac3a (138589617): tachykinin 3 [K05240]
- tac3b (138606456): tachykinin 3 [K05240]
- 138603197: tachykinin 4 [K05241]
- slc1a1 (138600410): excitatory amino acid transporter 3 [K05612]
- slc1a9 (138604041): solute carrier family 1 (glial high affinity glutamate transporter), member 2 [K05613]
- slc1a2a (138609713): solute carrier family 1 (glial high affinity glutamate transporter), member 2 [K05613]
- 138613440: solute carrier family 1 (glial high affinity glutamate transporter), member 2 [K05613]
- 138605077: excitatory amino acid transporter 1-like [K05614]
- slc1a3a (138609743): (RefSeq) solute carrier family 1 member 3a isoform X1 [K05614]
- slc1a6 (138607040): solute carrier family 1 (high affinity glutamate/aspartate transporter), member 6 [K05617]
- slc1a8b (138591782): solute carrier family 1 (glutamate transporter), member 7 [K05618]
- 138606740: solute carrier family 1 (glutamate transporter), member 7 [K05618]
- slc1a7b (138606993): solute carrier family 1 (glutamate transporter), member 7 [K05618]
- slc1a7a (138611388): solute carrier family 1 (glutamate transporter), member 7 [K05618]
- 138593367: D(5)-like dopamine receptor [K05840]
- plcb1 (138588153): phosphatidylinositol phospholipase C, beta [K05858; EC 3.1.4.11]
- plcb2 (138591106): phosphatidylinositol phospholipase C, beta [K05858; EC 3.1.4.11]
- plcb3 (138600417): phosphatidylinositol phospholipase C, beta [K05858; EC 3.1.4.11]
- 138612946: phosphatidylinositol phospholipase C, beta [K05858; EC 3.1.4.11]
- plcb1l (138613353): phosphatidylinositol phospholipase C, beta [K05858; EC 3.1.4.11]
- gnb3a (138583873): (RefSeq) guanine nucleotide-binding protein G(I)/G(S)/G(T) subunit beta-3a [K07825]
- gnb3b (138608842): (RefSeq) guanine nucleotide-binding protein G(I)/G(S)/G(T) subunit beta-3b [K07825]
- gng2 (138591507): (RefSeq) guanine nucleotide-binding protein G(I)/G(S)/G(O) subunit gamma-2 [K07826]
- adcy2a (138583651): adenylate cyclase 2 [K08042; EC 4.6.1.1]
- adcy2b (138608702): adenylate cyclase 2 [K08042; EC 4.6.1.1]
- adcy3a (138583891): adenylate cyclase 3 [K08043; EC 4.6.1.1]
- 138613477: adenylate cyclase 3 [K08043; EC 4.6.1.1]
- adcy5 (138592068): adenylate cyclase 5 [K08045; EC 4.6.1.1]
- adcy6a (138589338): adenylate cyclase 6 [K08046; EC 4.6.1.1]
- 138589433: adenylate cyclase 6 [K08046; EC 4.6.1.1]
- adcy7 (138602844): adenylate cyclase 7 [K08047; EC 4.6.1.1]
- adcy8 (138611423): adenylate cyclase 8 [K08048; EC 4.6.1.1]
- 138613003: adenylate cyclase 8 [K08048; EC 4.6.1.1]
- adcy9a (138594421): adenylate cyclase 9 [K08049; EC 4.6.1.1]
- 138602658: adenylate cyclase 9 [K08049; EC 4.6.1.1]
- slc18a2 (138588667): MFS transporter, DHA1 family, solute carrier family 18 (vesicular amine transporter), member A1/2 [K08155]
- 138603968: MFS transporter, DHA1 family, solute carrier family 18 (vesicular amine transporter), member A1/2 [K08155]
- 138610615: MFS transporter, DHA1 family, solute carrier family 18 (vesicular amine transporter), member A1/2 [K08155]
- p2ry11 (138602975): P2Y purinoceptor 11 [K08387]
- slc17a6b (138584537): MFS transporter, ACS family, solute carrier family 17 (sodium-dependent inorganic phosphate cotransporter), member 6/7/8 [K12302]
- 138593285: MFS transporter, ACS family, solute carrier family 17 (sodium-dependent inorganic phosphate cotransporter), member 6/7/8 [K12302]
- slc17a7a (138602807): MFS transporter, ACS family, solute carrier family 17 (sodium-dependent inorganic phosphate cotransporter), member 6/7/8 [K12302]
- slc17a8 (138612977): MFS transporter, ACS family, solute carrier family 17 (sodium-dependent inorganic phosphate cotransporter), member 6/7/8 [K12302]
- 138613550: MFS transporter, ACS family, solute carrier family 17 (sodium-dependent inorganic phosphate cotransporter), member 6/7/8 [K12302]
- 138588312: high-affinity choline transporter 1-like [K14387]
- 138588675: high-affinity choline transporter 1-like [K14387]
- slc18a3a (138588937): MFS transporter, DHA1 family, solute carrier family 18 (vesicular acetylcholine transporter), member A3 [K14636]
- slc18a3b (138593910): MFS transporter, DHA1 family, solute carrier family 18 (vesicular acetylcholine transporter), member A3 [K14636]
- 138585275: solute carrier family 32 (vesicular inhibitory amino acid transporter) [K15015]
- 138590038: solute carrier family 32 (vesicular inhibitory amino acid transporter) [K15015]
- slc32a1 (138606621): solute carrier family 32 (vesicular inhibitory amino acid transporter) [K15015]
- pdyn (138590145): proenkephalin B (prodynorphin) [K15840]
- prkcba (138594849): classical protein kinase C beta type [K19662; EC 2.7.11.13]
- 138604128: classical protein kinase C beta type [K19662; EC 2.7.11.13]
- prkcg (138583584): classical protein kinase C gamma type [K19663; EC 2.7.11.13]
- ogfrl1 (138588435): opioid growth factor receptor [K27951]
- ogfr (138590418): opioid growth factor receptor [K27951]
- 138605893: opioid growth factor receptor [K27951]
